# Glyoxylate and dicarboxylate metabolism - Pseudomonas azotoformans
KEGG pathway pazo00630
Organism: Pseudomonas azotoformans (Prokaryotes > Bacteria > other Gammaproteobacteria > Pseudomonas)
Genes are placed on KEGG's reference pathway by orthology. The organism may not use every step.
Class: Metabolism > Carbohydrate metabolism

Glyoxylate cycle (module M00012, partly present)
Step 1: Acetyl-CoA + Oxaloacetate <=> Citrate. Citrate + CoA <=> Acetyl-CoA + H2O + Oxaloacetate (R00351, EC 2.3.3.1, 2.3.3.5). Catalysed by citrate synthase: gltA (AYR47_16230); 2-methylcitrate synthase: AYR47_29940.
Step 2: Citrate <=> cis-Aconitate. Citrate <=> cis-Aconitate + H2O (R01325, EC 4.2.1.3). Catalysed by aconitate hydratase: AYR47_14975, AYR47_19940.
Step 3: cis-Aconitate <=> Isocitrate. Isocitrate <=> cis-Aconitate + H2O (R01900, EC 4.2.1.3). Catalysed by aconitate hydratase: AYR47_14975, AYR47_19940.
Step 4: Isocitrate => Glyoxylate. Isocitrate <=> Succinate + Glyoxylate (R00479, EC 4.1.3.1). Catalysed by isocitrate/methylisocitrate lyase: AYR47_25615.
Step 5: Acetyl-CoA + Glyoxylate <=> (S)-Malate. (S)-Malate + CoA <=> Acetyl-CoA + H2O + Glyoxylate (R00472, EC 2.3.3.9). Catalysed by malate synthase: AYR47_04295.
Step 6: (S)-Malate <=> Oxaloacetate. Reaction R00342. No gene is listed for this step.

Further reactions
- Acetyl-CoA => Acetoacetyl-CoA. 2 Acetyl-CoA <=> CoA + Acetoacetyl-CoA (R00238, EC 2.3.1.9). Catalysed by acetyl-CoA C-acetyltransferase: AYR47_03370, AYR47_10455, AYR47_17715, AYR47_22515, AYR47_24085, AYR47_30110.
- (R)-3-Hydroxybutanoyl-CoA => Crotonoyl-CoA. (R)-3-Hydroxybutanoyl-CoA <=> Crotonoyl-CoA + H2O (R03027, EC 4.2.1.55). Catalysed by 3-hydroxybutyryl-CoA dehydratase: AYR47_31040.
- (2S)-Ethylmalonyl-CoA <=> (2R)-Ethylmalonyl-CoA (R09979, EC 5.1.99.1). Catalysed by methylmalonyl-CoA/ethylmalonyl-CoA epimerase: AYR47_27875.
- (S)-Methylmalonyl-CoA => (R)-Methylmalonyl-CoA. (R)-Methylmalonyl-CoA <=> (S)-Methylmalonyl-CoA (R02765, EC 5.1.99.1). Catalysed by methylmalonyl-CoA/ethylmalonyl-CoA epimerase: AYR47_27875.
- 2-Phosphoglycolate => Glycolate. 2-Phosphoglycolate + H2O <=> Glycolate + Orthophosphate (R01334, EC 3.1.3.18). Catalysed by phosphoglycolate phosphatase: AYR47_03990, AYR47_07300, AYR47_30360.
- Hydrogen peroxide => Oxygen. 2 Hydrogen peroxide <=> Oxygen + 2 H2O (R00009, EC 1.11.1.6). Catalysed by catalase: AYR47_02770, AYR47_03630, katE (AYR47_07430), AYR47_25770, AYR47_26330.
- Glyoxylate + L-Glutamate => 2-Oxoglutarate + Glycine. Glycine + 2-Oxoglutarate <=> Glyoxylate + L-Glutamate (R00372, EC 2.6.1.-). Catalysed by 2-aminoadipate transaminase: AYR47_28465.
- Glyoxylate => Glycine. L-Alanine + Glyoxylate <=> Pyruvate + Glycine (R00369, EC 2.6.1.-). Catalysed by 2-aminoadipate transaminase: AYR47_28465.
- Glycine => L-Serine. 5,10-Methylenetetrahydrofolate + Glycine + H2O <=> Tetrahydrofolate + L-Serine (R00945, EC 2.1.2.1). Catalysed by glycine hydroxymethyltransferase: glyA (AYR47_02735), glyA (AYR47_04430).
- Hydroxypyruvate => D-Glycerate. D-Glycerate + NAD+ <=> Hydroxypyruvate + NADH + H+ (R01388, EC 1.1.1.29, 1.1.1.81). Catalysed by glycerate dehydrogenase: AYR47_11890, AYR47_18225; glyoxylate/hydroxypyruvate/2-ketogluconate reductase: AYR47_12110.
- Hydroxypyruvate => D-Glycerate. D-Glycerate + NADP+ <=> Hydroxypyruvate + NADPH + H+ (R01392, EC 1.1.1.79, 1.1.1.81). Catalysed by glyoxylate/hydroxypyruvate/2-ketogluconate reductase: AYR47_12110.
- Glycine => Ammonia. Glycine + Tetrahydrofolate + NAD+ <=> 5,10-Methylenetetrahydrofolate + Ammonia + CO2 + NADH + H+ (R01221, EC 1.4.1.27). Catalysed by glycine cleavage system P protein (glycine dehydrogenase): AYR47_31320; dihydrolipoyl dehydrogenase: AYR47_16265, AYR47_17580; glycine cleavage system T protein (aminomethyltransferase): AYR47_05545, gcvT (AYR47_31330); glycine cleavage system H protein: AYR47_05540, AYR47_31315.
- Glycolaldehyde <=> Glycolate. Glycolaldehyde + NAD+ + H2O <=> Glycolate + NADH + H+ (R01333, EC 1.2.1.21). Catalysed by lactaldehyde dehydrogenase / glycolaldehyde dehydrogenase: AYR47_21390, AYR47_21460.
- Glycolate <=> Glyoxylate. Glycolate + NADP+ <=> Glyoxylate + NADPH + H+ (R00465, EC 1.1.1.79). Catalysed by glyoxylate/hydroxypyruvate/2-ketogluconate reductase: AYR47_12110.
- Glycolate <=> Glyoxylate. Glycolate + NAD+ <=> Glyoxylate + NADH + H+ (R00717, EC 1.1.1.29). Catalysed by glycerate dehydrogenase: AYR47_11890, AYR47_18225.
- L-Glutamate => L-Glutamine. ATP + L-Glutamate + Ammonia <=> ADP + Orthophosphate + L-Glutamine (R00253, EC 6.3.1.2). Catalysed by glutamine synthetase: AYR47_05425, AYR47_05435, glnA (AYR47_08870), AYR47_14840, AYR47_17780, AYR47_19630.
- Hydroxypyruvate <=> 2-Hydroxy-3-oxopropanoate (R01394, EC 5.3.1.22). Catalysed by hydroxypyruvate isomerase: AYR47_16160, AYR47_18670.
- D-Glycerate <=> 2-Hydroxy-3-oxopropanoate. D-Glycerate + NAD+ <=> 2-Hydroxy-3-oxopropanoate + NADH + H+ (R01745, EC 1.1.1.60). Catalysed by 2-hydroxy-3-oxopropionate reductase: AYR47_16155.
- D-Glycerate <=> 2-Hydroxy-3-oxopropanoate. D-Glycerate + NADP+ <=> 2-Hydroxy-3-oxopropanoate + NADPH + H+ (R01747, EC 1.1.1.60). Catalysed by 2-hydroxy-3-oxopropionate reductase: AYR47_16155.
- D-Glycerate => 2-Phospho-D-glycerate. D-Glycerate + ATP <=> 2-Phospho-D-glycerate + ADP (R08572, EC 2.7.1.165). Catalysed by glycerate 2-kinase: AYR47_22680; glycerate 2-kinase: AYR47_16150.
- Acetate => Acetyl-CoA. ATP + Acetate + CoA <=> AMP + Diphosphate + Acetyl-CoA (R00235, EC 6.2.1.1). Catalysed by acetyl-CoA synthetase: AYR47_02115, AYR47_18355, AYR47_30625.
- N-Formylderivatives => Formate. Formamide + H2O <=> Formate + Ammonia (R00524, EC 3.5.1.49). Catalysed by formamidase: AYR47_12445.
- N-Formylderivatives => Formate. N-Formyl-L-glutamate + H2O <=> Formate + L-Glutamate (R00525, EC 3.5.1.68). Catalysed by N-formylglutamate deformylase: AYR47_08985.
- N-Formylderivatives => Formate. 10-Formyltetrahydrofolate + H2O <=> Formate + Tetrahydrofolate (R00944, EC 3.5.1.10). Catalysed by formyltetrahydrofolate deformylase: AYR47_00605, AYR47_04405.
- N-Formylderivatives => Formate. L-Formylkynurenine + H2O <=> Formate + L-Kynurenine (R01959, EC 3.5.1.9). Catalysed by arylformamidase: AYR47_01885.

Compounds on the reference map, across all species
Oxygen; CO2; Ammonia; Pyruvate; Acetyl-CoA; L-Glutamate; 2-Oxoglutarate; Hydrogen peroxide; Acetate; Oxaloacetate; Glycine; Succinate; Glyoxylate; Formate; L-Glutamine; L-Serine; Succinyl-CoA; Propanoyl-CoA; Glycerone phosphate; Butanoyl-CoA; (S)-Malate; Citrate; Glycolate; Hydroxypyruvate; 3-Phospho-D-glycerate; Oxalate; D-Glycerate; Glycolaldehyde; Isocitrate; Oxalyl-CoA; Acetoacetyl-CoA; cis-Aconitate; meso-Tartaric acid; 2-Phospho-D-glycerate; (S)-Methylmalonyl-CoA; Formyl-CoA; Crotonoyl-CoA; Pentanoyl-CoA; (R,R)-Tartaric acid; Dihydroxyfumarate; 2-Phosphoglycolate; 4-Hydroxy-2-oxoglutarate; 2-Hydroxy-3-oxopropanoate; D-Ribulose 1,5-bisphosphate; (R)-Methylmalonyl-CoA; Ethylene glycol; Mesaconate; 3-Ethylmalate; 3-Oxalomalate; 3-Propylmalate; Formyl phosphate; 2-Hydroxy-3-oxoadipate; 2-Hydroxy-3-oxosuccinate; trans-2,3-Epoxysuccinate; (R)-3-Hydroxybutanoyl-CoA; L-threo-3-Methylaspartate; L-Malyl-CoA; L-erythro-3-Methylmalyl-CoA; 2-Methylfumaryl-CoA; N-Formylderivatives; (2S)-Ethylmalonyl-CoA; (2S)-Methylsuccinyl-CoA; (2R)-Ethylmalonyl-CoA; D-Ribulose 1-phosphate

Modules complete in this genome
- Glycine cleavage system (M00621)

Related pathways
- Glycolysis / Gluconeogenesis; Citrate cycle (TCA cycle); Pentose phosphate pathway; Ascorbate and aldarate metabolism; Fatty acid degradation; Purine metabolism; Alanine, aspartate and glutamate metabolism; Glycine, serine and threonine metabolism; Pyruvate metabolism; Carbon fixation by Calvin cycle; Vitamin B6 metabolism; Nitrogen metabolism
